Bex3
Organism: Mus musculus (translated from human by orthology)
Identifier: Q9WTZ9
Protein name: Protein BEX3

Regulation collected from pathway and interaction resources:
1. Bdnf (Neurotrophic factor BDNF precursor form) activates Bex3 [CellTalkDB, Fantom5, HPMR, Ramilowski2015, Wang, iTALK; PMID 10764727, 7644540]
2. Ngfr (Tumor necrosis factor receptor superfamily member 16) activates Bex3 [HINT, HPRD, KEGG; PMID 10764727, 17355907]
3. Ntrk3 (NT-3 growth factor receptor) acts on Bex3 [HPRD, PhosphoPoint, SPIKE; PMID 10764727, 16189514]
4. Ngf (Beta-nerve growth factor) acts on Bex3 [CellTalkDB, Fantom5, STRING, iTALK; PMID 32196115]
5. Ntf4 (Neurotrophin-4) activates Bex3 [CellTalkDB, Fantom5, HPMR, Ramilowski2015, Wang, connectomeDB2020, iTALK; PMID 7679912]
6. Ar (Androgen receptor) regulates transcription of Bex3 [HTRIdb; PMID 20610535]
7. Binding partners, no direction known: Bex3 [HuRI, IntAct; PMID 25416956, 32296183]; Ccdc85b [HPRD, SPIKE; PMID 16189514]; Fsd2 [HuRI, IntAct; PMID 25416956, 32296183]; Necab2 [HuRI, IntAct; PMID 25416956, 32296183]; Traf2 [HPRD, SPIKE; PMID 10514511, 16713569]; Tsc1 [InnateDB, Lit-BM-17, SPIKE; PMID 17355907]; Ushbp1 [HuRI, IntAct; PMID 25416956, 32296183]; Ywhae [HPRD, KEGG, SPIKE; PMID 11278287, 16189514]